Clusters of the STRING functional association network
Organism: Metschnikowia bicuspidata var. bicuspidata NRRL YB-4993

CCR4-NOT core complex, and Pumilio homology domain: METBIDRAFT_17791, METBIDRAFT_33800, METBIDRAFT_46882, A0A1A0H6N8, METBIDRAFT_13431, A0A1A0H874, A0A1A0H8G7, METBIDRAFT_79074, METBIDRAFT_71879, A0A1A0HAU7, A0A1A0HB80, A0A1A0HD78, A0A1A0HEK3, METBIDRAFT_38055, A0A1A0HFU3, A0A1A0HFX6, METBIDRAFT_76212, METBIDRAFT_76305, A0A1A0HHD7
CCR4-NOT core complex: METBIDRAFT_46882, A0A1A0H6N8, METBIDRAFT_13431, A0A1A0H874, METBIDRAFT_79074, A0A1A0HB80, A0A1A0HD78, A0A1A0HEK3, A0A1A0HFX6, A0A1A0HHD7
CCR4-NOT core complex: METBIDRAFT_79074, A0A1A0HB80, A0A1A0HD78, A0A1A0HFX6, A0A1A0HHD7
Mixed, incl. Antimicrobial peptides, and CLASP N-terminal domain: METBIDRAFT_84919, METBIDRAFT_22941, METBIDRAFT_80079, METBIDRAFT_45324, METBIDRAFT_170970, METBIDRAFT_41596, METBIDRAFT_69932, A0A1A0HDK2, METBIDRAFT_38539, METBIDRAFT_38364, METBIDRAFT_115782, METBIDRAFT_30503
MT-A70-like, and Nuclear body: METBIDRAFT_17791, METBIDRAFT_33800, A0A1A0H8G7, A0A1A0HAU7, METBIDRAFT_76212
Mixed, incl. Calcium-dependent phospholipid binding, and Protein of unknown function DUF4112: METBIDRAFT_84919, METBIDRAFT_22941, METBIDRAFT_80079, METBIDRAFT_45324, METBIDRAFT_30503
Ribosome-associated ubiquitin-dependent protein catabolic process, and Sec63 domain: METBIDRAFT_61911, METBIDRAFT_48105, METBIDRAFT_33625, METBIDRAFT_33630, METBIDRAFT_46915, METBIDRAFT_32948, METBIDRAFT_76595, METBIDRAFT_114929
Serine family amino acid metabolic process, and One carbon pool by folate: A0A1A0GZ80, A0A1A0GZB4, METBIDRAFT_47912, A0A1A0H1R1, A0A1A0H4D8, A0A1A0H4S5, A0A1A0H4Y6, A0A1A0H5N1, A0A1A0H5Q9, A0A1A0H5S2, METBIDRAFT_46198, METBIDRAFT_79575, A0A1A0H6Z4, A0A1A0H7N9, A0A1A0H7P0, A0A1A0H8Y4, A0A1A0H987, A0A1A0HAW2, METBIDRAFT_31794, A0A1A0HC95, A0A1A0HD02, METBIDRAFT_38942, A0A1A0HD60, A0A1A0HDE3, A0A1A0HDF6, A0A1A0HE70, A0A1A0HE82, A0A1A0HEH4, METBIDRAFT_77841, A0A1A0HEV9, METBIDRAFT_31349, A0A1A0HF00, A0A1A0HFE1, A0A1A0HFE7, A0A1A0HG04, METBIDRAFT_9473, A0A1A0HH33, A0A1A0HH70, A0A1A0HHC9, A0A1A0HHD4, A0A1A0HHX8, A0A1A0HIE4, A0A1A0HIE8, A0A1A0HIJ2, METBIDRAFT_9932, A0A1A0HIQ6, A0A1A0HK05, A0A1A0HK11, A0A1A0HKK5, A0A1A0HKM4
Serine family amino acid metabolic process, and Methionine metabolic process: A0A1A0GZ80, A0A1A0GZB4, METBIDRAFT_47912, A0A1A0H4Y6, A0A1A0H5Q9, A0A1A0H5S2, METBIDRAFT_46198, A0A1A0H6Z4, A0A1A0H987, METBIDRAFT_31794, A0A1A0HD02, METBIDRAFT_38942, A0A1A0HDF6, A0A1A0HE70, A0A1A0HE82, A0A1A0HEH4, METBIDRAFT_77841, A0A1A0HEV9, METBIDRAFT_31349, A0A1A0HFE1, A0A1A0HH70, A0A1A0HHC9, A0A1A0HHD4, A0A1A0HHX8, A0A1A0HIE4, A0A1A0HIJ2, METBIDRAFT_9932, A0A1A0HIQ6, A0A1A0HKK5
Sulfur amino acid metabolic process, and Serine biosynthesis: A0A1A0GZB4, A0A1A0H4Y6, A0A1A0H5Q9, A0A1A0H5S2, METBIDRAFT_46198, A0A1A0H6Z4, METBIDRAFT_31794, A0A1A0HD02, METBIDRAFT_38942, A0A1A0HDF6, A0A1A0HE70, A0A1A0HEH4, METBIDRAFT_77841, A0A1A0HEV9, A0A1A0HFE1, A0A1A0HH70, A0A1A0HHC9, A0A1A0HHD4, A0A1A0HHX8, A0A1A0HIE4, A0A1A0HIJ2, METBIDRAFT_9932, A0A1A0HKK5
Cysteine metabolic process, and S-methyltransferase activity: A0A1A0H4Y6, A0A1A0H5Q9, A0A1A0H5S2, METBIDRAFT_46198, A0A1A0H6Z4, METBIDRAFT_31794, A0A1A0HD02, METBIDRAFT_38942, A0A1A0HEH4, A0A1A0HFE1, A0A1A0HHC9, METBIDRAFT_9932, A0A1A0HKK5
Transsulfuration: METBIDRAFT_46198, A0A1A0H6Z4, METBIDRAFT_38942, A0A1A0HFE1, A0A1A0HHC9
S-methyltransferase activity, and Methylenetetrahydrofolate reductase: A0A1A0H4Y6, A0A1A0H5Q9, A0A1A0H5S2, A0A1A0HD02, METBIDRAFT_9932, A0A1A0HKK5
Threonine biosynthetic process: A0A1A0HDF6, A0A1A0HE70, A0A1A0HEV9, A0A1A0HHD4, A0A1A0HIE4, A0A1A0HIJ2
Threonine catabolic process: A0A1A0GZ80, METBIDRAFT_47912, A0A1A0H987, METBIDRAFT_31349, A0A1A0HIQ6
One carbon pool by folate, and De novo IMP biosynthetic process: A0A1A0H1R1, A0A1A0H4D8, A0A1A0H4S5, A0A1A0H5N1, METBIDRAFT_79575, A0A1A0H7N9, A0A1A0H7P0, A0A1A0H8Y4, A0A1A0HAW2, A0A1A0HC95, A0A1A0HD60, A0A1A0HDE3, A0A1A0HF00, A0A1A0HFE7, A0A1A0HG04, METBIDRAFT_9473, A0A1A0HH33, A0A1A0HIE8, A0A1A0HK05, A0A1A0HK11, A0A1A0HKM4
Glycine metabolic process, and Tetrahydrofolate dehydrogenase/cyclohydrolase: A0A1A0H4D8, A0A1A0H8Y4, A0A1A0HC95, A0A1A0HD60, A0A1A0HDE3, A0A1A0HF00, A0A1A0HG04, METBIDRAFT_9473, A0A1A0HK05, A0A1A0HK11
Glycine catabolic process, and Serine hydroxymethyltransferase: A0A1A0H4D8, A0A1A0H8Y4, A0A1A0HF00, A0A1A0HG04, A0A1A0HK05
De novo IMP biosynthetic process: A0A1A0H1R1, A0A1A0H4S5, A0A1A0H7N9, A0A1A0H7P0, A0A1A0HAW2, A0A1A0HFE7, A0A1A0HKM4
Aromatic amino acid family biosynthetic process, and Histidine metabolic process: ARO1, A0A1A0H6H0, A0A1A0H6X2, A0A1A0H898, METBIDRAFT_44099, A0A1A0H9T6, A0A1A0H9X5, A0A1A0H9Y5, METBIDRAFT_42224, A0A1A0HAV1, A0A1A0HBB0, A0A1A0HD10, A0A1A0HDZ4, A0A1A0HEC9, METBIDRAFT_17530, A0A1A0HFU7, A0A1A0HG33, A0A1A0HHP8, A0A1A0HHT7, A0A1A0HI43, A0A1A0HIY1, A0A1A0HJE0, METBIDRAFT_34285, A0A1A0HK76
Aromatic amino acid family biosynthetic process: A0A1A0H6H0, A0A1A0H6X2, A0A1A0H898, A0A1A0H9T6, A0A1A0HAV1, A0A1A0HBB0, A0A1A0HD10, A0A1A0HEC9, A0A1A0HHT7, A0A1A0HI43, A0A1A0HJE0, A0A1A0HK76
Tryptophan biosynthetic process: A0A1A0H6X2, A0A1A0H898, A0A1A0HAV1, A0A1A0HD10, A0A1A0HK76
Aromatic amino acid family biosynthetic process, prephenate pathway: A0A1A0H6H0, A0A1A0H9T6, A0A1A0HEC9, A0A1A0HHT7, A0A1A0HI43, A0A1A0HJE0
Histidine metabolic process: A0A1A0H9X5, A0A1A0HDZ4, A0A1A0HFU7, A0A1A0HG33, A0A1A0HHP8, METBIDRAFT_34285
Mixed, incl. FAD dependent oxidoreductase, and Creatinase/Aminopeptidase P/Spt16, N-terminal: METBIDRAFT_13727, METBIDRAFT_33501, A0A1A0H667, METBIDRAFT_45972, METBIDRAFT_33260, A0A1A0H6W9, A0A1A0H8F6, METBIDRAFT_41923, METBIDRAFT_22050, A0A1A0HCM2, A0A1A0HES0, METBIDRAFT_76661, A0A1A0HJI1
Mixed, incl. Rieske [2Fe-2S] domain, and Succinyltransferase activity: METBIDRAFT_13727, A0A1A0H667, A0A1A0H8F6, A0A1A0HCM2, METBIDRAFT_76661
Citrate cycle (TCA cycle), and 2-Oxocarboxylic acid metabolism: METBIDRAFT_48150, A0A1A0H4Q7, A0A1A0H5S9, A0A1A0H5Z1, METBIDRAFT_79560, A0A1A0H6A1, METBIDRAFT_214740, A0A1A0H6H5, A0A1A0H739, A0A1A0H758, A0A1A0H7T1, A0A1A0H805, A0A1A0H855, A0A1A0H882, A0A1A0H8H1, A0A1A0H8K1, A0A1A0H8V7, METBIDRAFT_43517, A0A1A0H932, A0A1A0H9M9, A0A1A0H9N5, A0A1A0HAV9, A0A1A0HBC3, A0A1A0HBK6, METBIDRAFT_41472, A0A1A0HC59, METBIDRAFT_42429, A0A1A0HCN7, A0A1A0HCR2, METBIDRAFT_10799, A0A1A0HDC0, A0A1A0HDF5, METBIDRAFT_10902, A0A1A0HDT5, A0A1A0HEA7, A0A1A0HEP5, A0A1A0HFN2, METBIDRAFT_37193, METBIDRAFT_76196, METBIDRAFT_29661, A0A1A0HG91, A0A1A0HGR3, A0A1A0HGY2, METBIDRAFT_9445, METBIDRAFT_104071, A0A1A0HH53, A0A1A0HHY1, A0A1A0HI54, A0A1A0HI86, A0A1A0HI96, A0A1A0HIE0, A0A1A0HIP3, A0A1A0HIP4, A0A1A0HIR1, A0A1A0HJQ4, A0A1A0HJT6, A0A1A0HK48, A0A1A0HK57, A0A1A0HKG1
Citrate cycle (TCA cycle), and 2-Oxocarboxylic acid metabolism: A0A1A0H4Q7, A0A1A0H5S9, A0A1A0H5Z1, METBIDRAFT_79560, A0A1A0H6A1, METBIDRAFT_214740, A0A1A0H6H5, A0A1A0H739, A0A1A0H758, A0A1A0H7T1, A0A1A0H805, A0A1A0H855, A0A1A0H882, A0A1A0H8H1, A0A1A0H8K1, A0A1A0H8V7, METBIDRAFT_43517, A0A1A0H932, A0A1A0H9M9, A0A1A0H9N5, A0A1A0HAV9, A0A1A0HBC3, A0A1A0HBK6, A0A1A0HC59, METBIDRAFT_42429, A0A1A0HCN7, A0A1A0HCR2, A0A1A0HDC0, A0A1A0HDT5, A0A1A0HEA7, METBIDRAFT_37193, METBIDRAFT_76196, METBIDRAFT_29661, A0A1A0HG91, A0A1A0HGR3, A0A1A0HGY2, METBIDRAFT_104071, A0A1A0HH53, A0A1A0HHY1, A0A1A0HI54, A0A1A0HI86, A0A1A0HIE0, A0A1A0HIP3, A0A1A0HIP4, A0A1A0HIR1, A0A1A0HJQ4, A0A1A0HJT6, A0A1A0HK48, A0A1A0HK57, A0A1A0HKG1
Citrate cycle (TCA cycle), and Aspartate/other aminotransferase: A0A1A0H4Q7, A0A1A0H5S9, A0A1A0H5Z1, METBIDRAFT_79560, METBIDRAFT_214740, A0A1A0H6H5, A0A1A0H739, A0A1A0H758, A0A1A0H7T1, A0A1A0H855, A0A1A0H882, A0A1A0H8H1, A0A1A0H8V7, METBIDRAFT_43517, A0A1A0H9M9, A0A1A0H9N5, A0A1A0HBC3, A0A1A0HBK6, A0A1A0HC59, METBIDRAFT_42429, A0A1A0HCN7, A0A1A0HCR2, A0A1A0HDC0, A0A1A0HDT5, A0A1A0HEA7, METBIDRAFT_37193, METBIDRAFT_29661, A0A1A0HG91, A0A1A0HGR3, A0A1A0HH53, A0A1A0HHY1, A0A1A0HI54, A0A1A0HI86, A0A1A0HIE0, A0A1A0HIP3, A0A1A0HIP4, A0A1A0HIR1, A0A1A0HJQ4
Citrate cycle (TCA cycle): A0A1A0H4Q7, A0A1A0H5Z1, METBIDRAFT_79560, A0A1A0H739, A0A1A0H758, A0A1A0H7T1, A0A1A0H855, A0A1A0H8H1, A0A1A0H8V7, A0A1A0H9M9, A0A1A0HBC3, A0A1A0HBK6, A0A1A0HC59, METBIDRAFT_42429, A0A1A0HCN7, A0A1A0HDC0, A0A1A0HDT5, A0A1A0HEA7, METBIDRAFT_37193, METBIDRAFT_29661, A0A1A0HG91, A0A1A0HGR3, A0A1A0HH53, A0A1A0HI86, A0A1A0HIP3, A0A1A0HIP4, A0A1A0HIR1
Citrate cycle (TCA cycle): A0A1A0H5Z1, A0A1A0H758, A0A1A0H7T1, A0A1A0H855, A0A1A0H8H1, A0A1A0H8V7, A0A1A0H9M9, A0A1A0HBC3, A0A1A0HBK6, A0A1A0HCN7, A0A1A0HDT5, A0A1A0HG91, A0A1A0HGR3, A0A1A0HH53, A0A1A0HI86, A0A1A0HIP3, A0A1A0HIP4, A0A1A0HIR1
Pyruvate dehydrogenase complex: A0A1A0H8H1, A0A1A0H9M9, A0A1A0HBC3, A0A1A0HIP3, A0A1A0HIR1
Isocitrate dehydrogenase [NAD(P)+] activity, and Aconitase, domain 2: A0A1A0H7T1, A0A1A0H855, A0A1A0HDT5, A0A1A0HG91, A0A1A0HGR3, A0A1A0HI86
Succinate dehydrogenase activity, and Fumarate metabolic process: METBIDRAFT_79560, A0A1A0H739, A0A1A0HC59, A0A1A0HEA7, METBIDRAFT_29661
Malate metabolic process, and Aspartate/other aminotransferase: A0A1A0H5S9, METBIDRAFT_214740, A0A1A0H6H5, A0A1A0H882, METBIDRAFT_43517, A0A1A0H9N5, A0A1A0HCR2, A0A1A0HHY1, A0A1A0HI54, A0A1A0HIE0, A0A1A0HJQ4
Malate dehydrogenase, type 1, and Aspartate/other aminotransferase: A0A1A0H5S9, A0A1A0H6H5, A0A1A0HHY1, A0A1A0HI54, A0A1A0HIE0, A0A1A0HJQ4
Branched-chain amino acid biosynthetic process: A0A1A0H6A1, A0A1A0H805, A0A1A0H8K1, A0A1A0H932, A0A1A0HAV9, METBIDRAFT_76196, A0A1A0HGY2, METBIDRAFT_104071, A0A1A0HJT6, A0A1A0HKG1
Acetolactate synthase complex, and Aminotransferase class IV: A0A1A0H805, A0A1A0HAV9, A0A1A0HGY2, A0A1A0HJT6, A0A1A0HKG1
Mixed, incl. Isocitrate lyase, and Glyoxylate cycle: METBIDRAFT_10799, A0A1A0HDF5, METBIDRAFT_10902, A0A1A0HEP5, A0A1A0HFN2, A0A1A0HI96
Lactate dehydrogenase activity: A0A1A0H6C1, A0A1A0H7Q0, A0A1A0HC78, A0A1A0HEN0, METBIDRAFT_77000
